Phosphatidylserine biosynthesis in Kryptolebias marmoratus

Class: Phospholipid metabolism. Proteins placed by automatic annotation (unreviewed entries).

Member: L-serine-phosphatidylethanolamine phosphatidyltransferase (EC 2.7.8.29). Genes: ENSKMAG00000014322.1 (A0A3Q3B579), ENSKMAG00000006369.1 (A0A3Q3F4E5)
  a 1,2-diacyl-sn-glycero-3-phosphoethanolamine + L-serine = a 1,2-diacyl-sn-glycero-3-phospho-L-serine + ethanolamine [RHEA:27606]
Member: L-serine-phosphatidylethanolamine phosphatidyltransferase (EC 2.7.8.29). Genes: ENSKMAG00000010137.1 (A0A3Q3ABW6)
  a 1,2-diacyl-sn-glycero-3-phosphoethanolamine + L-serine = a 1,2-diacyl-sn-glycero-3-phospho-L-serine + ethanolamine [RHEA:27606]
  1-hexadecanoyl-2-(9Z-octadecenoyl)-sn-glycero-3-phosphoethanolamine + L-serine = 1-hexadecanoyl-2-(9Z-octadecenoyl)-sn-glycero-3-phospho-L-serine + ethanolamine [RHEA:41484]
  1-octadecanoyl-2-(5Z,8Z,11Z,14Z)-eicosatetraenoyl-sn-glycero-3-phosphoethanolamine + L-serine = 1-octadecanoyl-2-(5Z,8Z,11Z,14Z)-eicosatetraenoyl-sn-glycero-3-phosphoserine + ethanolamine [RHEA:41500]
  1-(1Z-octadecenyl)-2-(9Z-octadecenoyl)-sn-glycero-3-phosphoethanolamine + L-serine = 1-(1Z-octadecenyl)-2-(9Z-octadecenoyl)-sn-glycero-3-phospho-L-serine + ethanolamine [RHEA:41600]
  1-octadecanoyl-2-(9Z-octadecenoyl)-sn-glycero-3-phosphoethanolamine + L-serine = 1-octadecanoyl-2-(9Z-octadecenoyl)-sn-glycero-3-phospho-L-serine + ethanolamine [RHEA:40795]
  1-hexadecanoyl-2-(4Z,7Z,10Z,13Z,16Z,19Z-docosahexaenoyl)-sn-glycero-3-phosphoethanolamine + L-serine = 1-hexadecanoyl-2-(4Z,7Z,10Z,13Z,16Z,19Z-docosahexaenoyl)-sn-glycero-3-phosphoserine + ethanolamine [RHEA:41488]
  1-(1Z-octadecenyl)-2-(5Z,8Z,11Z,14Z- eicosatetraenoyl)-sn-glycero-3-phosphoethanolamine + L-serine = 1-(1Z-octadecenyl)-2-(5Z,8Z,11Z,14Z-eicosatetraenoyl)-sn-glycero-3-phospho-L-serine + ethanolamine [RHEA:41604]
  1-(1Z-octadecenyl)-2-(4Z,7Z,10Z,13Z,16Z,19Z-docosahexaenoyl)-sn-glycero-3-phosphoethanolamine + L-serine = 1-(1Z-octadecenyl)-2-(4Z,7Z,10Z,13Z,16Z,19Z-docosahexaenoyl)-sn-glycero-3-phospho-L-serine + ethanolamine [RHEA:41496]
  1-octadecanoyl-2-(4Z,7Z,10Z,13Z,16Z,19Z-docosahexaenoyl)-sn-glycero-3-phosphoethanolamine + L-serine = 1-octadecanoyl-2-(4Z,7Z,10Z,13Z,16Z,19Z-docosahexaenoyl)-sn-glycero-3-phosphoserine + ethanolamine [RHEA:41492]
